L-kynurenine degradation in Falco tinnunculus

Class: Amino-acid degradation. Proteins placed by automatic annotation (unreviewed entries).

Sub-pathway: L-alanine and anthranilate from L-kynurenine
Step 1 of 1: kynureninase (EC 3.7.1.3). Genes: KYNU (A0A8C4VAU5)
  L-kynurenine + H2O = anthranilate + L-alanine + H(+) [RHEA:16813]
  3-hydroxy-L-kynurenine + H2O = 3-hydroxyanthranilate + L-alanine + H(+) [RHEA:25143]

Sub-pathway: kynurenate from L-kynurenine
Step 1 of 2: kynurenine--oxoglutarate transaminase (EC 2.6.1.7); cysteine-S-conjugate beta-lyase (EC 4.4.1.13); kynurenine--glyoxylate transaminase (EC 2.6.1.63). Genes: ENSFTIG00000015111.1 (A0A8C4V801)
  L-kynurenine + 2-oxoglutarate = kynurenate + L-glutamate + H2O [RHEA:65560]
  an S-substituted L-cysteine + H2O = a thiol + pyruvate + NH4(+) [RHEA:18121]
  L-kynurenine + glyoxylate = kynurenate + glycine + H2O [RHEA:65896]
  3-hydroxy-L-kynurenine + glyoxylate = xanthurenate + glycine + H2O [RHEA:65900]
